Reactive oxygen species (ROS) homeostasis

Organism: Triticum spelta subsp. spelta
Source: Plant Reactome R-TSP-9607141

Inferred computationally, by protein orthology, from the curated rice pathway; names of forms and residue numbers follow that pathway's proteins.

Parent pathway: Detoxification; Root angle formation: elongation and curvature response
Sub-pathways:
- Generation of superoxide radicals
- Removal of superoxide radicals

Genes (sub-pathways included) (39): TraesTSP1A01G377300, TraesTSP1B01G386900, TraesTSP1D01G384500, TraesTSP2A01G132900, TraesTSP2A01G484200, TraesTSP2A01G579200, TraesTSP2B01G512300, TraesTSP2B01G613100, TraesTSP2D01G142600, TraesTSP2D01G491000, TraesTSP2D01G590000, TraesTSP3A01G306200, TraesTSP3B01G342800, TraesTSP3D01G305500, TraesTSP4A01G110200, TraesTSP4A01G418700, TraesTSP4A01G420100, TraesTSP4A01G431600, TraesTSP4B01G212900, TraesTSP4D01G212800, TraesTSP5A01G099600, TraesTSP5A01G108400, TraesTSP5A01G224800, TraesTSP5B01G109000, TraesTSP5B01G115900, TraesTSP5B01G231200, TraesTSP5D01G115900, TraesTSP5D01G124200, TraesTSP5D01G240100, TraesTSP7A01G093800, TraesTSP7A01G094600, TraesTSP7A01G294700, TraesTSP7A01G316100, TraesTSP7B01G189700, TraesTSP7B01G213100, TraesTSP7D01G097100, TraesTSP7D01G099100, TraesTSP7D01G300700, TraesTSP7D01G320500
Oryza sativa Japonica Group genes: CPK13, CPK5, RBOHE, RBOHF